Usp2
Organism: Mus musculus (translated from human by orthology)
Evidence: text mining, prediction, high-throughput screens or automatic expansion of pathway diagrams; not curated as such by hand
Identifier: O88623
Protein name: Ubiquitin carboxyl-terminal hydrolase 2

Text-mined or predicted regulation:
- Clock (Circadian locomoter output cycles protein kaput) induces transcription of Usp2 [ExTRI; PMID 12865428]
- Transcription factors without a cited paper, each regulates transcription of Usp2: Atf1, Atf7, E2f6, Foxj2, Gm28047, Mxi1, Nfyb, Nrf1, Rfx1, Satb1, Tfdp1, Znf318 [ReMap, DoRothEA confidence D]; Cebpa, Egr1, Esr1, Ets1, Fos, Foxa1, Gata3, Hnf4a, Stat1, Tfap2c, Vdr [PAZAR, DoRothEA confidence D]; Ctcf [ENCODE-proximal, PAZAR, DoRothEA confidence D]; E2f4 [HOCOMOCO, JASPAR, PAZAR, DoRothEA confidence C]